Organism: Methylobacterium haplocladii. Proteins placed by automatic annotation (unreviewed entries).

Sub-pathway: S-adenosyl-L-methionine from L-methionine
Step 1 of 1: methionine adenosyltransferase (EC 2.5.1.6). Genes: metK (MHA02_14410, A0A512IMX3)
  L-methionine + ATP + H2O = S-adenosyl-L-methionine + phosphate + diphosphate [RHEA:21080]

Pathway: S-adenosyl-L-methionine biosynthesis (amino-acid biosynthesis) in Methylobacterium haplocladii.
